MapMan bin: Vesicle trafficking > exocytic trafficking > Exocyst complex > component EXO84
Species: Elaeis guineensis
Database: MapMan bin assignment (PLAZA 5.0)
Identifier: 22.5.1.8
Parent bin: Vesicle trafficking > exocytic trafficking > Exocyst complex

Genes assigned to this bin (4):
p5.00_sc00072_p0085, p5.00_sc00017_p0294, p5.00_sc00027_p0131, p5.00_sc00136_p0043
